Peptidoglycan biosynthesis in Pseudarthrobacter phenanthrenivorans Sphe3

Class: Cell wall biogenesis. Proteins placed by automatic annotation (unreviewed entries).

Member: D-alanine--D-alanine ligase (EC 6.3.2.4). Genes: ddl (Asphe3_23780, F0M548)
  2 D-alanine + ATP = D-alanyl-D-alanine + ADP + phosphate + H(+) [RHEA:11224]
Member: UDP-N-acetylmuramate dehydrogenase (EC 1.3.1.98). Genes: murB (Asphe3_28680, F0MAQ0)
  UDP-N-acetyl-alpha-D-muramate + NADP(+) = UDP-N-acetyl-3-O-(1-carboxyvinyl)-alpha-D-glucosamine + NADPH + H(+) [RHEA:12248]
Member: glutamate racemase (EC 5.1.1.3). Genes: murI (Asphe3_24450, F0M5Y0)
  L-glutamate = D-glutamate [RHEA:12813]
Member: UDP-N-acetylmuramoyl-L-alanine--D-glutamate ligase (EC 6.3.2.9). Genes: murD (Asphe3_15500, F0M8Y4)
  UDP-N-acetyl-alpha-D-muramoyl-L-alanine + D-glutamate + ATP = UDP-N-acetyl-alpha-D-muramoyl-L-alanyl-D-glutamate + ADP + phosphate + H(+) [RHEA:16429]
Member: UDP-N-acetylglucosamine 1-carboxyvinyltransferase (EC 2.5.1.7). Genes: murA (Asphe3_23810, F0M551)
  phosphoenolpyruvate + UDP-N-acetyl-alpha-D-glucosamine = UDP-N-acetyl-3-O-(1-carboxyvinyl)-alpha-D-glucosamine + phosphate [RHEA:18681]
Member: UDP-N-acetylmuramate--L-alanine ligase (EC 6.3.2.8). Genes: murC (Asphe3_15530, F0M8Y7)
  UDP-N-acetyl-alpha-D-muramate + L-alanine + ATP = UDP-N-acetyl-alpha-D-muramoyl-L-alanine + ADP + phosphate + H(+) [RHEA:23372]
Member: UDP-N-acetylmuramoyl-tripeptide--D-alanyl-D-alanine ligase (EC 6.3.2.10). Genes: murF (Asphe3_15480, F0M8Y2)
  D-alanyl-D-alanine + UDP-N-acetyl-alpha-D-muramoyl-L-alanyl-gamma-D-glutamyl-meso-2,6-diaminopimelate + ATP = UDP-N-acetyl-alpha-D-muramoyl-L-alanyl-gamma-D-glutamyl-meso-2,6-diaminopimeloyl-D-alanyl-D-alanine + ADP + phosphate + H(+) [RHEA:28374]
Member: phospho-N-acetylmuramoyl-pentapeptide-transferase (EC 2.7.8.13). Genes: mraY (Asphe3_15490, F0M8Y3)
  UDP-N-acetyl-alpha-D-muramoyl-L-alanyl-gamma-D-glutamyl-meso-2,6-diaminopimeloyl-D-alanyl-D-alanine + di-trans,octa-cis-undecaprenyl phosphate = di-trans,octa-cis-undecaprenyl diphospho-N-acetyl-alpha-D-muramoyl-L-alanyl-D-glutamyl-meso-2,6-diaminopimeloyl-D-alanyl-D-alanine + UMP [RHEA:28386]
Member: undecaprenyldiphospho-muramoylpentapeptide beta-N-acetylglucosaminyltransferase (EC 2.4.1.227). Genes: murG (Asphe3_15520, F0M8Y6)
  di-trans,octa-cis-undecaprenyl diphospho-N-acetyl-alpha-D-muramoyl-L-alanyl-D-glutamyl-meso-2,6-diaminopimeloyl-D-alanyl-D-alanine + UDP-N-acetyl-alpha-D-glucosamine = di-trans,octa-cis-undecaprenyl diphospho-[N-acetyl-alpha-D-glucosaminyl-(1->4)]-N-acetyl-alpha-D-muramoyl-L-alanyl-D-glutamyl-meso-2,6-diaminopimeloyl-D-alanyl-D-alanine + UDP + H(+) [RHEA:31227]
Member: lipid II isoglutaminyl synthase (glutamine-hydrolyzing) (EC 6.3.5.13); glutaminase (EC 3.5.1.2). Genes: gatD (Asphe3_20410, F0M2I6)
  beta-D-GlcNAc-(1->4)-Mur2Ac(oyl-L-Ala-gamma-D-Glu-L-Lys-D-Ala-D-Ala)-di-trans,octa-cis-undecaprenyl diphosphate + L-glutamine + ATP + H2O = beta-D-GlcNAc-(1->4)-Mur2Ac(oyl-L-Ala-D-isoglutaminyl-L-Lys-D-Ala-D-Ala)-di-trans,octa-cis-undecaprenyl diphosphate + L-glutamate + ADP + phosphate + H(+) [RHEA:57928]
  L-glutamine + H2O = L-glutamate + NH4(+) [RHEA:15889]
Member: lipid II isoglutaminyl synthase (glutamine-hydrolyzing) (EC 6.3.5.13). Genes: murT (Asphe3_20400, F0M2I5)
  beta-D-GlcNAc-(1->4)-Mur2Ac(oyl-L-Ala-gamma-D-Glu-L-Lys-D-Ala-D-Ala)-di-trans,octa-cis-undecaprenyl diphosphate + L-glutamine + ATP + H2O = beta-D-GlcNAc-(1->4)-Mur2Ac(oyl-L-Ala-D-isoglutaminyl-L-Lys-D-Ala-D-Ala)-di-trans,octa-cis-undecaprenyl diphosphate + L-glutamate + ADP + phosphate + H(+) [RHEA:57928]
  beta-D-GlcNAc-(1->4)-Mur2Ac(oyl-L-Ala-gamma-D-O-P-Glu-L-Lys-D-Ala-D-Ala)-di-trans,octa-cis-undecaprenyl diphosphate + NH4(+) = beta-D-GlcNAc-(1->4)-Mur2Ac(oyl-L-Ala-D-isoglutaminyl-L-Lys-D-Ala-D-Ala)-di-trans,octa-cis-undecaprenyl diphosphate + phosphate + H(+) [RHEA:57932]
  beta-D-GlcNAc-(1->4)-Mur2Ac(oyl-L-Ala-gamma-D-Glu-L-Lys-D-Ala-D-Ala)-di-trans,octa-cis-undecaprenyl diphosphate + ATP = beta-D-GlcNAc-(1->4)-Mur2Ac(oyl-L-Ala-gamma-D-O-P-Glu-L-Lys-D-Ala-D-Ala)-di-trans,octa-cis-undecaprenyl diphosphate + ADP [RHEA:59488]
Other members. Genes: Asphe3_12270 (F0M5M6), murE (Asphe3_15470, F0M8Y1)
